Lipopolysaccharide biosynthesis in Coraliomargarita sinensis

Class: Bacterial outer membrane biogenesis. Proteins placed by automatic annotation (unreviewed entries).

Member: 3-deoxy-8-phosphooctulonate synthase (EC 2.5.1.55). Genes: DDZ13_10890 (A0A317ZED8)
  D-arabinose 5-phosphate + phosphoenolpyruvate + H2O = 3-deoxy-alpha-D-manno-2-octulosonate-8-phosphate + phosphate [RHEA:14053]
